# Bacterial secretion system - Phyllobacterium sp. 628
KEGG pathway phyl03070
Organism: Phyllobacterium sp. 628 (Prokaryotes > Bacteria > Alphaproteobacteria > Phyllobacterium)
Genes are placed on KEGG's reference pathway by orthology. The organism may not use every step.
Class: Environmental Information Processing > Membrane transport

[Genes]
* secA (HB779_01585): preprotein translocase subunit SecA [K03070; EC 7.4.2.8]
* secB (HB779_04340): protein-export chaperone SecB [K03071]
* secE (HB779_14780): preprotein translocase subunit SecE [K03073]
* secG (HB779_13560): preprotein translocase subunit SecG [K03075]
* secY (HB779_14610): preprotein translocase subunit SecY [K03076]
* ffh (HB779_03585): signal recognition particle protein [K03106; EC 3.6.5.4]
* ftsY (HB779_04010): signal recognition particle-docking protein FtsY [K03110]
* tatB (HB779_15670): sec-independent protein translocase protein TatB [K03117]
* tatC (HB779_15665): sec-independent protein translocase protein TatC [K03118]
* virB11 (HB779_20850): P-type DNA transfer ATPase VirB11 [K03196; EC 7.4.2.8]
* HB779_20870: VirB4 family type IV secretion/conjugal transfer ATPase [K03199; EC 7.4.2.8]
* virB9 (HB779_20840): type IV secretion system protein VirB9 [K03204]
* HB779_09380: conjugal transfer protein TraG [K03205; EC 7.4.2.8]
* yajC (HB779_15635): preprotein translocase subunit YajC [K03210]
* yidC (HB779_07165): membrane protein insertase YidC [K03217]
* sctJ (HB779_21075): type III secretion protein J [K03222]
* HB779_21090: FliI/YscN family ATPase [K03224; EC 7.4.2.8]
* sctR (HB779_21105): type III secretion protein R [K03226]
* sctS (HB779_21110): type III secretion protein S [K03227]
* sctT (HB779_21115): type III secretion protein T [K03228]
* sctV (HB779_21035): type III secretion protein V [K03230]
* tssM (HB779_22680): type VI secretion system protein ImpL [K11891]
* tssI (HB779_08200): type VI secretion system secreted protein VgrG [K11904]
* tssJ (HB779_25330): type VI secretion system protein VasD [K11906]
* tssH (HB779_25245): type VI secretion system protein VasG [K11907]
* secD (HB779_15630): protein translocase subunit SecD [K12257]
* HB779_15740: TolC family outer membrane protein [K12340]
